EMBL GEMs Streptomyces atratus OK008: Fatty acid activation
Organism: Streptomyces atratus OK008
3 reactions and 4 genes.
The model file names no subsystems; reactions are grouped by the subsystem or pathway that their identifiers have in BiGG, VMH, KEGG or MetaCyc, so a group may be only a fragment of its pathway.

1. Fatty acid  CoA ligase  hexadecanoate, EC 6.2.1.3
   ATP + CoA + Hexadecanoate (n-C16:0) -> AMP + Palmitoyl-CoA (n-C16:0CoA) + Diphosphate  (cytosol)
   Genes: WP_037691990.1 or WP_037696982.1 or WP_037697225.1 or WP_037697668.1

2. Fatty acid  CoA ligase  hexadecenoate
   ATP + CoA + Hexadecenoate (n-C16:1) -> AMP + Hexadecenoyl-CoA (n-C16:1CoA) + Diphosphate  (cytosol)
   Genes: WP_037691990.1 or WP_037697225.1

3. Fatty acid  CoA ligase  octadecenoate
   ATP + CoA + Octadecenoate (n-C18:1) -> AMP + Octadecenoyl-CoA (n-C18:1CoA) + Diphosphate  (cytosol)
   Genes: WP_037691990.1 or WP_037697225.1

Genes: WP_037691990.1, WP_037696982.1, WP_037697225.1, WP_037697668.1